phenylpropanoid biosynthesis

Organism: Oryza nivara
Source: OnivaraCyc enzyme list, placed on PMN pathways by enzyme name (computationally predicted pathway/genome database)

Reaction steps:
1. 4-coumarate + coenzyme A + ATP => (E)-4-coumaroyl-CoA + AMP + diphosphate (EC 6.2.1.12; 4-COUMARATE--COA-LIGASE-RXN)
   enzyme: 4-coumarate--CoA ligase, encoded by ONIVA02G06840, ONIVA09G20360, ONIVA08G18110, ONIVA08G08240, ONIVA03G03830, ONIVA03G02000, ONIVA06G27530, ONIVA02G31670
2. L-quinate + (E)-4-coumaroyl-CoA => trans-5-O-(4-coumaroyl)-D-quinate + coenzyme A (EC 2.3.1.133; RXN-2601)
   no enzyme is linked to this step in the database
3. H+ + trans-5-O-(4-coumaroyl)-D-quinate + dioxygen + NADPH => chlorogenate + H2O + NADP+ (EC 1.14.13.36; 1.14.13.36-RXN)
   enzyme: trans-5-O-(4-coumaroyl)-D-quinate,NADPH:oxygen oxidoreductase (3-hydroxylating), encoded by ONIVA05G22030, ONIVA10G08890, ONIVA09G19940, ONIVA09G19950
4. chlorogenate + coenzyme A <=> (E)-caffeoyl-CoA + L-quinate (EC 2.3.1; RXN-2622)
   no enzyme is linked to this step in the database
5. shikimate + (E)-4-coumaroyl-CoA => 4-coumaroylshikimate + coenzyme A (EC 2.3.1.133; 2.3.1.133-RXN)
   enzyme: shikimate O-hydroxycinnamoyltransferase, encoded by ONIVA02G26710, ONIVA11G05390, ONIVA10G08150, ONIVA04G16010, ONIVA04G16020, ONIVA01G21700, ONIVA08G26830, ONIVA08G25350, ONIVA03G28040, ONIVA08G00870, ONIVA08G00890
   follows step 1
6. 4-coumaroylshikimate + NADPH + dioxygen + H+ => 5-O-caffeoylshikimate + NADP+ + H2O (EC 1.14.13.36; RXN-2581)
   enzyme: p-coumaroyl ester 3'-hydroxylase, encoded by ONIVA05G22030, ONIVA10G08890, ONIVA09G19940, ONIVA09G19950
7. 5-O-caffeoylshikimate + coenzyme A => (E)-caffeoyl-CoA + shikimate (EC 2.3.1; RXN-2621)
   enzyme: caffeoyl-CoA:shikimate O-(hydroxycinnamoyl)transferase, encoded by ONIVA06G00140, ONIVA05G19530, ONIVA01G14570, ONIVA07G01040
8. S-adenosyl-L-methionine + (E)-caffeoyl-CoA => H+ + feruloyl-CoA + S-adenosyl-L-homocysteine (EC 2.1.1.104; CAFFEOYL-COA-O-METHYLTRANSFERASE-RXN)
   enzyme: caffeoyl-CoA O-methyltransferase, encoded by ONIVA06G05580, ONIVA09G14750, ONIVA08G21340, ONIVA08G21360, ONIVA08G03120
   follows step 4
9. H+ + feruloyl-CoA + NADPH => coniferaldehyde + NADP+ + coenzyme A (EC 1.2.1.44; RXN-1106)
   enzyme: Cinnamoyl-CoA reductase, encoded by ONIVA05G28990, ONIVA05G10130, ONIVA01G27110, ONIVA02G07150, ONIVA09G10110, ONIVA09G03040, ONIVA09G03060, ONIVA08G17750, ONIVA08G09450, ONIVA08G04900, ONIVA03G24570, ONIVA01G14060, ONIVA01G40820, ONIVA07G08240, ONIVA02G39470, ONIVA02G39490, ONIVA02G39690, ONIVA06G25240, ONIVA06G25270
   enzyme: cinnamoyl-CoA reductase, encoded by ONIVA09G15530, ONIVA09G15550, ONIVA03G40480
10. H+ + coniferaldehyde + NADPH + dioxygen => 5-hydroxy-coniferaldehyde + NADP+ + H2O (EC 1.14.13; RXN-1142)
   enzyme: coniferyl aldehyde 5-hydroxylase, encoded by ONIVA06G17020, ONIVA04G21770, ONIVA04G18400, ONIVA03G01130
11. S-adenosyl-L-methionine + 5-hydroxy-coniferaldehyde => H+ + S-adenosyl-L-homocysteine + sinapaldehyde (EC 2.1.1.68; RXN-1143)
   no enzyme is linked to this step in the database
12. sinapaldehyde + NADPH + H+ => sinapyl alcohol + NADP+ (EC 1.1.1.195; RXN-1125)
   enzyme: Cinnamyl-alcohol dehydrogenase, encoded by ONIVA06G01080, ONIVA02G08220, ONIVA05G13540, ONIVA04G24140, ONIVA01G20650, ONIVA09G18850, ONIVA09G08480, ONIVA09G08500, ONIVA09G08510, ONIVA09G08530, ONIVA04G03260, ONIVA08G24010, ONIVA08G09220, ONIVA07G24990, ONIVA07G25000, ONIVA01G08400
13. coniferaldehyde + NADPH + H+ => coniferyl alcohol + NADP+ (EC 1.1.1.195, 1.1.1.194; RXN-2602)
   enzyme: Cinnamyl-alcohol dehydrogenase, encoded by ONIVA06G01080, ONIVA02G08220, ONIVA05G13540, ONIVA04G24140, ONIVA01G20650, ONIVA09G18850, ONIVA09G08480, ONIVA09G08500, ONIVA09G08510, ONIVA09G08530, ONIVA04G03260, ONIVA08G24010, ONIVA08G09220, ONIVA07G24990, ONIVA07G25000, ONIVA01G08400
   follows step 9
14. (E)-4-coumaroyl-CoA + NADPH + H+ => 4-coumaraldehyde + NADP+ + coenzyme A (EC 1.2.1.44; RXN-1101)
   no enzyme is linked to this step in the database
   follows step 1
15. 4-coumaraldehyde + NADPH + H+ => 4-coumaryl alcohol + NADP+ (EC 1.1.1.195; RXN-1102)
   enzyme: Cinnamyl-alcohol dehydrogenase, encoded by ONIVA06G01080, ONIVA02G08220, ONIVA05G13540, ONIVA04G24140, ONIVA01G20650, ONIVA09G18850, ONIVA09G08480, ONIVA09G08500, ONIVA09G08510, ONIVA09G08530, ONIVA04G03260, ONIVA08G24010, ONIVA08G09220, ONIVA07G24990, ONIVA07G25000, ONIVA01G08400

Genes (74): ONIVA02G06840, ONIVA09G20360, ONIVA08G18110, ONIVA08G08240, ONIVA03G03830, ONIVA03G02000, ONIVA06G27530, ONIVA02G31670, ONIVA05G22030, ONIVA10G08890, ONIVA09G19940, ONIVA09G19950, ONIVA02G26710, ONIVA11G05390, ONIVA10G08150, ONIVA04G16010, ONIVA04G16020, ONIVA01G21700, ONIVA08G26830, ONIVA08G25350, ONIVA03G28040, ONIVA08G00870, ONIVA08G00890, ONIVA06G00140, ONIVA05G19530, ONIVA01G14570, ONIVA07G01040, ONIVA06G05580, ONIVA09G14750, ONIVA08G21340, ONIVA08G21360, ONIVA08G03120, ONIVA05G28990, ONIVA05G10130, ONIVA01G27110, ONIVA02G07150, ONIVA09G15530, ONIVA09G15550, ONIVA09G10110, ONIVA09G03040, ONIVA09G03060, ONIVA03G40480, ONIVA08G17750, ONIVA08G09450, ONIVA08G04900, ONIVA03G24570, ONIVA01G14060, ONIVA01G40820, ONIVA07G08240, ONIVA02G39470, ONIVA02G39490, ONIVA02G39690, ONIVA06G25240, ONIVA06G25270, ONIVA06G17020, ONIVA04G21770, ONIVA04G18400, ONIVA03G01130, ONIVA06G01080, ONIVA02G08220, ONIVA05G13540, ONIVA04G24140, ONIVA01G20650, ONIVA09G18850, ONIVA09G08480, ONIVA09G08500, ONIVA09G08510, ONIVA09G08530, ONIVA04G03260, ONIVA08G24010, ONIVA08G09220, ONIVA07G24990, ONIVA07G25000, ONIVA01G08400

Identifier: PWY-361
Synonyms: monolignol biosynthesis; monolignols biosynthesis; lignin biosynthesis
Pathway class: Lignin Biosynthesis; Secondary Cell Wall
Linked pathways: NADPH -> (S)-malate + NADP+ => pyruvate + CO2 + NADPH; sinapaldehyde -> ferulate and sinapate biosynthesis; coniferaldehyde -> monolignol glucosides biosynthesis -> ferulate and sinapate biosynthesis; 4-coumarate -> phenylpropanoid biosynthesis, initial reactions
Evidence in the reference record: experimental
References: PMID 14503002, 11960740

Summary (from the reference record of this pathway):
Lignin is a three dimensional polymer of phenylpropanoid alcohols (monolignols). Lignin is always associated with cell wall cellulose and hemicellulose, and provides mechanical rigidity to plant-supporting and plant-conducting tissues. There are three monolignols, p-coumaryl alcohol, coniferyl alcohol, and sinapyl alcohol. The relative amounts of these monolignols found in lignin show plant specificity. Gymnosperm lignins contain mainly coniferyl alcohol, angiosperm lignins contain both coniferyl alcohol and sinapyl alcohol, whereas all three types of monolignols are found within lignins of grasses. The transport of monolignols to the cell wall and their lignification to lignin is poorly understood. These events possibly involve glucosylation. Lignification is possibly catalyzed by peroxidase. In the past decade, the lignin biosynthesis pathway has been redrawn several times based on new genetic and biochemical evidences. The pathway depicted here only illustrates the major routes to lignin monomers.
